Lipoprotein biosynthesis (diacylglyceryl transfer) in Crocosphaera subtropica ATCC 51142

Class: Protein modification. Proteins placed by automatic annotation (unreviewed entries).

Member: phosphatidylglycerol--prolipoprotein diacylglyceryl transferase (EC 2.5.1.145). Genes: lgt (cce_0054, B1WYH6)
  L-cysteinyl-[prolipoprotein] + a 1,2-diacyl-sn-glycero-3-phospho-(1'-sn-glycerol) = an S-1,2-diacyl-sn-glyceryl-L-cysteinyl-[prolipoprotein] + sn-glycerol 1-phosphate + H(+) [RHEA:56712]
